Type IVB secretion/DNA transfer system in Desulfurispirillum indicum S5

Genome GCF_000177635.2 (Other_Bacteria); 1 of 7 orthologous groups present.

- DotG, Type IVB secretion/DNA transfer system protein DotG/IcmE, contains pentapeptide repeats (COG1357): SELIN_RS13850 (WP_013505757.1, 138 aa)
Not found in this genome: DotC (COG6034), DotD (COG6035), DotE (COG6036), DotF (COG6037), DotH (COG6038), DotN (COG6039)
